Fatty acid biosynthesis in Paraglaciecola psychrophila 170

Class: Lipid metabolism. Proteins placed by automatic annotation (unreviewed entries).

Member: enoyl-[acyl-carrier-protein] reductase (NADH) (EC 1.3.1.9); trans-2-enoyl-CoA reductase (NAD(+)) (EC 1.3.1.44). Genes: fabV (C427_0467, K6ZJ58)
  a 2,3-saturated acyl-[ACP] + NAD(+) = a (2E)-enoyl-[ACP] + NADH + H(+) [RHEA:10240]
  a 2,3-saturated acyl-CoA + NAD(+) = a (2E)-enoyl-CoA + NADH + H(+) [RHEA:18177]
Member: beta-ketoacyl-[acyl-carrier-protein] synthase III (EC 2.3.1.180). Genes: fabH (C427_2804, K7A1J7)
  malonyl-[ACP] + acetyl-CoA + H(+) = 3-oxobutanoyl-[ACP] + CO2 + CoA [RHEA:12080]
Member: 3-hydroxyacyl-[acyl-carrier-protein] dehydratase (EC 4.2.1.59); trans-2-decenoyl-[acyl-carrier-protein] isomerase (EC 5.3.3.14). Genes: fabA (C427_2916, K6ZK79)
  a (3R)-hydroxyacyl-[ACP] = a (2E)-enoyl-[ACP] + H2O [RHEA:13097]
  (3R)-hydroxydecanoyl-[ACP] = (2E)-decenoyl-[ACP] + H2O [RHEA:41860]
  (2E)-decenoyl-[ACP] = (3Z)-decenoyl-[ACP] [RHEA:23568]
Member: 3-oxoacyl-[acyl-carrier-protein] reductase (EC 1.1.1.100). Genes: C427_2806 (K6YU70)
  a (3R)-hydroxyacyl-[ACP] + NADP(+) = a 3-oxoacyl-[ACP] + NADPH + H(+) [RHEA:17397]
Member: beta-ketoacyl-[acyl-carrier-protein] synthase I (EC 2.3.1.41). Genes: C427_1386 (K7A7Y1)
  a fatty acyl-[ACP] + malonyl-[ACP] + H(+) = a 3-oxoacyl-[ACP] + holo-[ACP] + CO2 [RHEA:22836]
  (3Z)-decenoyl-[ACP] + malonyl-[ACP] + H(+) = 3-oxo-(5Z)-dodecenoyl-[ACP] + holo-[ACP] + CO2 [RHEA:54940]
Member: beta-ketoacyl-[acyl-carrier-protein] synthase I (EC 2.3.1.41); beta-ketoacyl-[acyl-carrier-protein] synthase II (EC 2.3.1.179). Genes: C427_2808 (K6ZJW6)
  a fatty acyl-[ACP] + malonyl-[ACP] + H(+) = a 3-oxoacyl-[ACP] + holo-[ACP] + CO2 [RHEA:22836]
  (9Z)-hexadecenoyl-[ACP] + malonyl-[ACP] + H(+) = 3-oxo-(11Z)-octadecenoyl-[ACP] + holo-[ACP] + CO2 [RHEA:55040]
Other members. Genes: accB (C427_0152, K6YYJ2), acpP (C427_2807, K7ALF7)
